EMBL GEMs Pontibacillus chungwhensis BH030062: Amino Acid Metabolism
Organism: Pontibacillus chungwhensis BH030062
6 reactions and 5 genes.
The model file names no subsystems; reactions are grouped by the subsystem or pathway that their identifiers have in BiGG, VMH, KEGG or MetaCyc, so a group may be only a fragment of its pathway.

1. L-alanine dehydrogenase, EC 1.4.1.1
   L-Alanine + H2O + NAD+ -> H+ + NADH + Ammonium + Pyruvate  (cytosol)
   Genes: WP_036782336.1 or WP_036784377.1

2. Glutamate synthase (Ferredoxin)
   2-Oxoglutarate + L-Glutamine + 2 H+ + Ferredoxin (reduced form 4:2) -> 2 L-Glutamate + Ferredoxin (oxidized form 4:2)  (cytosol)
   Genes: WP_052115161.1

3. Ornithine transacetylase, EC 2.3.1.35
   N2-Acetyl-L-ornithine + L-Glutamate <-> N-Acetyl-L-glutamate + Ornithine  (cytosol)
   Genes: WP_036786865.1

4. Phenylacetate-CoA ligase (hydroxyphenylacetate), EC 6.2.1.-
   ATP + CoA + 4-Hydroxyphenylacetate -> AMP + Diphosphate + 4 Hydroxyphenylacetyl CoA C29H42N7O18P3S  (cytosol)
   Genes: WP_036784111.1

5. Phenylacetate-CoA ligase (indoleacetate)
   ATP + CoA + Indole 3 acetate -> AMP + Diphosphate + S-2-(indol-3-yl)acetyl-CoA  (cytosol)
   Genes: WP_036784111.1

6. Pyridoxal-5-phosphate synthase
   Glyceraldehyde 3-phosphate + L-Glutamine + Alpha-D-Ribose 5-phosphate -> L-Glutamate + H+ + 3 H2O + Phosphate + Pyridoxal 5'-phosphate  (cytosol)

Genes: WP_036782336.1, WP_036784377.1, WP_052115161.1, WP_036786865.1, WP_036784111.1